Lipopolysaccharide Biosynthesis / Recycling in Oceanicoccus sagamiensis NBRC 107125
Subsystem of EMBL GEMs Oceanicoccus sagamiensis NBRC 107125, a genome-scale metabolic model of Oceanicoccus sagamiensis NBRC 107125. It holds 35 reactions and 21 genes.
The model file names no subsystems; reactions are grouped by the subsystem or pathway that their identifiers have in BiGG, VMH, KEGG or MetaCyc, so a group may be only a fragment of its pathway.

1. KDO(2)-lipid IV A transport via ABC system (periplasm to extracellular)
   ATP [cytosol] + H2O [cytosol] + KDO(2)-lipid IV(A) [periplasm] → ADP [cytosol] + H+ [cytosol] + Phosphate [cytosol] + KDO(2)-lipid IV(A) [extracellular space]

2. 3-deoxy -D-manno-octulosonic -acid 8-phosphate synthase, EC 2.5.1.55
   D-Arabinose 5-phosphate + H2O + Phosphoenolpyruvate → 3-Deoxy-D-manno-octulosonate 8-phosphate + Phosphate  (cytosol)
   Genes: WP_085756841.1

3. 3-deoxy-manno-octulosonate-8-phosphatase, EC 3.1.3.45
   H2O + 3-Deoxy-D-manno-octulosonate 8-phosphate → 3-Deoxy-D-manno-2-octulosonate + Phosphate  (cytosol)

4. 3-deoxy-manno-octulosonate cytidylyltransferase, EC 2.7.7.38
   CTP + 3-Deoxy-D-manno-2-octulosonate → CMP-3-deoxy-D-manno-octulosonate + Diphosphate  (cytosol)
   Genes: WP_085760031.1

5. 3-deoxy-D-manno-octulosonic acid transferase, EC 2.4.99.12
   CMP-3-deoxy-D-manno-octulosonate + 2,3,2'3'-Tetrakis(beta-hydroxymyristoyl)-D-glucosaminyl-1,6-beta-D-glucosamine 1,4'-bisphosphate → CMP + H+ + KDO-lipid IV(A)  (cytosol)
   Genes: WP_085757968.1

6. 3-deoxy-D-manno-octulosonic acid transferase, EC 2.4.99.13
   CMP-3-deoxy-D-manno-octulosonate + KDO-lipid IV(A) → CMP + H+ + KDO(2)-lipid IV(A)  (cytosol)
   Genes: WP_085757968.1

7. Endotoxin Synthesis (lauroyl transferase), EC 2.3.1.241
   Dodecanoyl-ACP (n-C12:0ACP) + KDO(2)-lipid IV(A) → Acyl carrier protein + KDO(2)-lipid IV(A) with laurate  (cytosol)
   Genes: WP_085758022.1

8. UDP-N-acetylglucosamine acyltransferase, EC 2.3.1.129
   (R)-3-Hydroxytetradecanoyl-[acyl-carrier protein] + UDP-N-acetyl-D-glucosamine ⇌ Acyl carrier protein + UDP-3-O-(3-hydroxytetradecanoyl)-N-acetylglucosamine  (cytosol)
   Genes: WP_085759165.1 or (WP_007226680.1 and WP_085759165.1)

9. UDP-3-O-acetylglucosamine deacetylase, EC 3.5.1.108
   H2O + UDP-3-O-(3-hydroxytetradecanoyl)-N-acetylglucosamine → Acetate + UDP-3-O-(3-hydroxytetradecanoyl)-D-glucosamine  (cytosol)
   Genes: WP_085758880.1

10. UDP-3-O-(3-hydroxymyristoyl)glucosamine acyltransferase, EC 2.3.1.191
   (R)-3-Hydroxytetradecanoyl-[acyl-carrier protein] + UDP-3-O-(3-hydroxytetradecanoyl)-D-glucosamine → Acyl carrier protein + H+ + UDP-2,3-bis(3-hydroxytetradecanoyl)glucosamine  (cytosol)
   Genes: WP_085759163.1

11. Lipid A disaccaride synthase, EC 2.4.1.182
   2,3-Bis(3-hydroxytetradecanoyl)-beta-D-glucosaminyl 1-phosphate + UDP-2,3-bis(3-hydroxytetradecanoyl)glucosamine → H+ + Lipid A Disaccharide + UDP  (cytosol)
   Genes: WP_085759166.1

12. Tetraacyldisaccharide 4'kinase, EC 2.7.1.130
   ATP + Lipid A Disaccharide → ADP + H+ + 2,3,2'3'-Tetrakis(beta-hydroxymyristoyl)-D-glucosaminyl-1,6-beta-D-glucosamine 1,4'-bisphosphate  (cytosol)
   Genes: WP_085760032.1

13. UDP-sugar hydrolase, EC 3.6.1.54
   H2O + UDP-2,3-bis(3-hydroxytetradecanoyl)glucosamine → 2 H+ + 2,3-Bis(3-hydroxytetradecanoyl)-beta-D-glucosaminyl 1-phosphate + UMP  (cytosol)
   Genes: WP_085760109.1

14. Endotoxin Synthesis (myristoyl transferase), EC 2.3.1.243
   KDO(2)-lipid IV(A) with laurate + Myristoyl-ACP (n-C14:0ACP) → Acyl carrier protein + KDO(2)-lipid (A)  (cytosol)

15. Heptosyltransferase I (LPS core synthesis), EC 2.4
   ADP-L-glycero-D-manno-heptose + KDO(2)-lipid (A) → ADP + H+ + Heptosyl-kdo2-lipidA  (cytosol)
   Genes: WP_085759014.1

16. Heptosyltransferase II (LPS core synthesis), EC 2
   ADP-L-glycero-D-manno-heptose + Heptosyl-kdo2-lipidA → ADP + H+ + Heptosyl-heptosyl-kdo2-lipidA  (cytosol)
   Genes: WP_085758015.1 or WP_085758023.1

17. LPS heptose kinase I (LPS core synthesis)
   ATP + Heptosyl-heptosyl-kdo2-lipidA → ADP + H+ + Phospho-heptosyl-heptosyl-kdo2-lipidA  (cytosol)
   Genes: WP_085758020.1

18. Heptosyltransferase III (LPS core synthesis)
   ADP-L-glycero-D-manno-heptose + Phospho-heptosyl-heptosyl-kdo2-lipidA → ADP + H+ + Heptosyl-phospho-heptosyl-heptosyl-kdo2-lipidA  (cytosol)
   Genes: WP_085758015.1

19. LPS heptose kinase II (LPS core synthesis)
   ATP + Heptosyl-phospho-heptosyl-heptosyl-kdo2-lipidA → ADP + H+ + Phospho-heptosyl-phospho-heptosyl-heptosyl-kdo2-lipidA  (cytosol)

20. 3-deoxy-D-manno-octulosonic acid transferase III (LPS core biosynthesis)
   CMP-3-deoxy-D-manno-octulosonate + Phospho-heptosyl-phospho-heptosyl-heptosyl-kdo2-lipidA → CMP + H+ + Kdo-phospho-heptosyl-phospho-heptosyl-heptosyl-kdo2-lipidA  (cytosol)

21. Rhamnosyltransferase I (LPS core biosynthesis)
   DTDP-L-rhamnose + Kdo-phospho-heptosyl-phospho-heptosyl-heptosyl-kdo2-lipidA → DTDP + H+ + Inner core oligosaccharide lipid A (E coli)  (cytosol)

22. Glucosyltransferase I (LPS core synthesis)
   Inner core oligosaccharide lipid A (E coli) + UDPglucose → Glucosyl-inner core oligosaccharide lipid A + H+ + UDP  (cytosol)
   Genes: WP_085758021.1

23. Galactosyltransferase I (LPS core synthesis)
   Glucosyl-inner core oligosaccharide lipid A + UDPglucose → Galactosyl-glucosyl-inner core oligosaccharide lipid A + H+ + UDP  (cytosol)

24. Glucosyltransferase II (LPS core synthesis)
   Galactosyl-glucosyl-inner core oligosaccharide lipid A + UDPglucose → Glucosyl-galactosyl-glucosyl-inner core oligosaccharide lipid A + H+ + UDP  (cytosol)

25. Glucosyltransferase III (LPS core synthesis)
   Glucosyl-galactosyl-glucosyl-inner core oligosaccharide lipid A + UDPglucose → Glucosyl-glucosyl-galactosyl-glucosyl-inner core oligosaccharide lipid A + H+ + UDP  (cytosol)

26. Heptosyltransferase IV (LPS core synthesis), EC 2.4.1.56
   ADP-L-glycero-D-manno-heptose + Glucosyl-glucosyl-galactosyl-glucosyl-inner core oligosaccharide lipid A → ADP + Core oligosaccharide lipid A + H+  (cytosol)

27. Core oligosaccharide lipid A transport via ABC system (periplasm)
   ATP [cytosol] + Core oligosaccharide lipid A [cytosol] + H2O [cytosol] → ADP [cytosol] + H+ [cytosol] + Phosphate [cytosol] + Core oligosaccharide lipid A [periplasm]
   Genes: WP_085760026.1

28. Core oligosaccharide lipid A transport via vector (periplasm to extracellular)
   Core oligosaccharide lipid A [periplasm] → Core oligosaccharide lipid A [extracellular space]

29. Lipid A transport via ABC system (periplasm)
   ATP [cytosol] + H2O [cytosol] + KDO(2)-lipid (A) [cytosol] → ADP [cytosol] + H+ [cytosol] + Phosphate [cytosol] + KDO(2)-lipid (A) [periplasm]
   Genes: WP_085760026.1 or WP_085760446.1

30. Lipid A transport via vector (periplasm to extracellular)
   KDO(2)-lipid (A) [periplasm] → KDO(2)-lipid (A) [extracellular space]

31. Sedoheptulose 7-phosphate isomerase, EC 5.3.1.28
   Sedoheptulose 7-phosphate → D-Glycero-D-manno-heptose 7-phosphate  (cytosol)
   Genes: WP_085759045.1

32. D-glycero-D-manno-heptose 7-phosphate kinase
   ATP + D-Glycero-D-manno-heptose 7-phosphate → ADP + D-Glycero-D-manno-heptose 1,7-bisphosphate + H+  (cytosol)
   Genes: WP_085757973.1

33. D-glycero-D-manno-heptose 1,7-bisphosphate phosphatase
   D-Glycero-D-manno-heptose 1,7-bisphosphate + H2O → D-Glycero-D-manno-heptose 1-phosphate + Phosphate  (cytosol)
   Genes: WP_085759712.1

34. D-glycero-D-manno-hepose 1-phosphate adenyltransferase, EC 2.7.7.70
   ATP + D-Glycero-D-manno-heptose 1-phosphate + H+ → ADP-D-glycero-D-manno-heptose + Diphosphate  (cytosol)
   Genes: WP_085757973.1

35. ADP-D-glycero-D-manno-heptose epimerase, EC 5.1.3.20
   ADP-D-glycero-D-manno-heptose → ADP-L-glycero-D-manno-heptose  (cytosol)

Genes: WP_085760026.1, WP_085758022.1, WP_085758021.1, WP_085757973.1, WP_085759712.1, WP_085758020.1, WP_085759014.1, WP_085758015.1, WP_085758023.1, WP_085760031.1, WP_085756841.1, WP_085760446.1, WP_085759166.1, WP_085757968.1, WP_085759045.1, WP_085760032.1, WP_085759163.1, WP_085759165.1, WP_007226680.1, WP_085758880.1, WP_085760109.1